# ABC transporters - Capricornis sumatraensis (Sumatran serow)
KEGG pathway csum02010
Organism: Capricornis sumatraensis (Sumatran serow) (Eukaryotes > Animals > Mammals > Artiodactyla)
Derived from the reference map by orthology, which does not show that the pathway is active here.
Class: Environmental Information Processing > Membrane transport

## Genes
* CFTR (138079699): cystic fibrosis transmembrane conductance regulator [K05031; EC 5.6.1.6]
* ABCC8 (138093197): ATP-binding cassette subfamily C (CFTR/MRP) member 8 [K05032]
* ABCC9 (138077893): ATP-binding cassette subfamily C (CFTR/MRP) member 9 [K05033]
* ABCA1 (138081162): ATP-binding cassette, subfamily A (ABC1), member 1 [K05641]
* ABCA2 (138089384): ATP-binding cassette, subfamily A (ABC1), member 2 [K05642]
* ABCA3 (138076087): phospholipid-transporting ATPase ABCA3 [K05643]
* 138076172: phospholipid-transporting ATPase ABCA3-like [K05643]
* 138076202: ATP-binding cassette sub-family A member 17-like [K05643]
* ABCA4 (138073111): ATP-binding cassette, subfamily A (ABC1), member 4 [K05644]
* ABCA7 (138085403): ATP-binding cassette, subfamily A (ABC1), member 7 [K05645]
* ABCA12 (138075761): ATP-binding cassette, subfamily A (ABC1), member 12 [K05646]
* ABCA13 (138080200): ATP binding cassette, subfamily A (ABC1), member 13 [K05647]
* ABCA5 (138083172): ATP-binding cassette, subfamily A (ABC1), member 5 [K05648]
* ABCA6 (138082753): ATP-binding cassette, subfamily A (ABC1), member 6 [K05649]
* ABCA9 (138083291): ATP-binding cassette, subfamily A (ABC1), member 9 [K05651]
* ABCA10 (138082872): ATP-binding cassette, subfamily A (ABC1), member 10 [K05652]
* TAP1 (138069409): ATP-binding cassette, subfamily B (MDR/TAP), member 2 [K05653; EC 7.4.2.14]
* TAP2 (138069433): ATP-binding cassette, subfamily B (MDR/TAP), member 3 [K05654; EC 7.4.2.14]
* ABCB8 (138079864): ATP-binding cassette, subfamily B (MDR/TAP), member 8 [K05655]
* ABCB10 (138087749): ATP-binding cassette, subfamily B (MDR/TAP), member 10 [K05657]
* 138079683: ATP-binding cassette, subfamily B (MDR/TAP), member 1 [K05658; EC 7.6.2.2]
* ABCB1 (138079983): ATP-binding cassette, subfamily B (MDR/TAP), member 1 [K05658; EC 7.6.2.2]
* 138080079: ATP-binding cassette, subfamily B (MDR/TAP), member 4 [K05659; EC 7.6.2.2]
* ABCB5 (138079944): ATP-binding cassette, subfamily B (MDR/TAP), member 5 [K05660]
* ABCB6 (138075726): ATP-binding cassette, subfamily B (MDR/TAP), member 6 [K05661]
* ABCB7 (138070839): ATP-binding cassette, subfamily B (MDR/TAP), member 7 [K05662]
* ABCB11 (138075506): ATP-binding cassette, subfamily B (MDR/TAP), member 11 [K05664]
* ABCC1 (138076176): ATP-binding cassette, subfamily C (CFTR/MRP), member 1 [K05665; EC 7.6.2.3]
* ABCC2 (138070375): ATP-binding cassette, subfamily C (CFTR/MRP), member 2 [K05666]
* ABCC3 (138083730): ATP-binding cassette, subfamily C (CFTR/MRP), member 3 [K05667]
* ABCC5 (138087244): ATP-binding cassette, subfamily C (CFTR/MRP), member 5 [K05668]
* ABCC6 (138075301): ATP-binding cassette, subfamily C (CFTR/MRP), member 6 [K05669]
* 138077595: ATP-binding cassette, subfamily C (CFTR/MRP), member 13 [K05670]
* ABCC11 (138096734): ATP-binding cassette, subfamily C (CFTR/MRP), member 11 [K05671]
* 138096733: ATP-binding cassette, subfamily C (CFTR/MRP), member 12 [K05672]
* ABCC10 (138098070): ATP-binding cassette, subfamily C (CFTR/MRP), member 10 [K05674]
* ABCD1 (138070862): ATP-binding cassette, subfamily D (ALD), member 1 [K05675; EC 7.6.2.4]
* ABCD2 (138078484): ATP-binding cassette, subfamily D (ALD), member 2 [K05676; EC 7.6.2.4]
* ABCD3 (138071633): ATP-binding cassette, subfamily D (ALD), member 3 [K05677; EC 7.6.2.4]
* ABCD4 (138074285): ATP-binding cassette, subfamily D (ALD), member 4 [K05678; EC 7.6.2.8]
* ABCG1 (138073458): ATP-binding cassette, subfamily G (WHITE), member 1 [K05679]
* ABCG4 (138092661): ATP-binding cassette, subfamily G (WHITE), member 4 [K05680]
* ABCG2 (138082430): ATP-binding cassette, subfamily G (WHITE), member 2 [K05681]
* ABCG5 (138082155): ATP-binding cassette, subfamily G (WHITE), member 5 (sterolin 1) [K05683]
* ABCG8 (138077767): ATP-binding cassette, subfamily G (WHITE), member 8 (sterolin 2) [K05684]
